MapMan bin: Phytohormone action > jasmonic acid > biosynthesis > phospholipase A (DAD1)
Species: Durio zibethinus
Database: MapMan bin assignment (PLAZA 5.0)
Identifier: 11.7.1.1
Parent bin: Phytohormone action > jasmonic acid > biosynthesis

Genes assigned to this bin (3):
- Duzib138G1051
- Duzib133G0204
- Duzib133G1289
